Path2Models BMID000000142224: Fatty acid elongation
Organism: Kazachstania africana (strain ATCC 22294 / BCRC 22015 / CBS 2517 / CECT 1963 / NBRC 1671 / NRRL Y-8276)
12 reactions and 10 genes.
The model assigns no subsystems; reactions are grouped by the KEGG pathway of their KEGG reaction, so a group may be only a fragment of its pathway. Arrows are two-way because the pipeline did not curate directions.

- H(+) + (E)-hexadec-2-enoyl-CoA + NADPH ⇌ NADP(+) + palmitoyl-CoA in the intracellular. hexadecanoyl-CoA:NADP+ trans-2-oxidoreductase (EC 1.3.1.38, 1.3.1.8), encoded by ETR1 [KAFR_0F02350] or POX1 [KAFR_0F04110]. KEGG R01278.
- H(+) + NADPH + trans-tetradec-2-enoyl-CoA ⇌ myristoyl-CoA(4-) + NADP(+) in the intracellular. trans-Tetradec-2-enoyl-CoA reductase (EC 1.3.1.38, 1.3.1.8), encoded by ETR1 [KAFR_0F02350] or POX1 [KAFR_0F04110]. KEGG R03989.
- H(+) + NADPH + trans-dodec-2-enoyl-CoA(4-) ⇌ lauroyl-CoA(4-) + NADP(+) in the intracellular. trans-Dodec-2-enoyl-CoA reductase (EC 1.3.1.38, 1.3.1.8), encoded by ETR1 [KAFR_0F02350] or POX1 [KAFR_0F04110]. KEGG R03856.
- H(+) + trans-dec-2-enoyl-CoA + NADPH ⇌ decanoyl-CoA + NADP(+) in the intracellular. trans-Dec-2-enoyl-CoA reductase (EC 1.3.1.38, 1.3.1.8), encoded by ETR1 [KAFR_0F02350] or POX1 [KAFR_0F04110]. KEGG R04753.
- H(+) + NADPH + trans-oct-2-enoyl-CoA ⇌ octanoyl-CoA(4-) + NADP(+) in the intracellular. trans-Oct-2-enoyl-CoA reductase (EC 1.3.1.38, 1.3.1.8), encoded by ETR1 [KAFR_0F02350] or POX1 [KAFR_0F04110]. KEGG R03776.
- H(+) + NADPH + trans-hex-2-enoyl-CoA ⇌ NADP(+) + hexanoyl-CoA in the intracellular. trans-Hex-2-enoyl-CoA reductase (EC 1.3.1.38, 1.3.1.8), encoded by ETR1 [KAFR_0F02350] or POX1 [KAFR_0F04110]. KEGG R06985.
- H(+) + NADPH + 3-oxo-fatty acyl-CoA ⇌ NADP(+) + (R)-3-hydroxyacyl-CoA in the intracellular. (3R)-3-Hydroxyacyl-CoA:NADP+ oxidoreductase (EC 1.1.1.330, 1.1.1.36), encoded by IFA38 [KAFR_0E03020]. KEGG R01779.
- H(+) + trans-2,3-didehydroacyl-CoA + NADPH ⇌ acyl-CoA + NADP(+) in the intracellular. acyl-CoA:NADP+ 2-oxidoreductase (EC 1.3.1.37, 1.3.1.38, 1.3.1.8, 1.3.1.93), encoded by TSC13 [KAFR_0F02320] or ETR1 [KAFR_0F02350]. KEGG R00385, R00387.
- CoA + CO(2) + 3-oxo-fatty acyl-CoA ⇌ malonyl-CoA(5-) + acyl-CoA in the intracellular. acyl-CoA:malonyl-CoA C-acyltransferase (decarboxylating) (EC 2.3.1.199), encoded by ELO3 [KAFR_0A06140]. KEGG R09419.
- H2O + palmitoyl-CoA ⇌ H(+) + palmitate + CoA in the intracellular. Palmitoyl-CoA hydrolase (EC 3.1.2.2, 3.1.2.22), encoded by FAA4 [KAFR_0B03600] or FAA1 [KAFR_0D01650] or FAA2 [KAFR_0G02780]. KEGG R01274.
- H2O + trans-2,3-didehydroacyl-CoA ⇌ (S)-3-hydroxyacyl-CoA in the intracellular. (3S)-3-Hydroxyacyl-CoA hydro-lyase (EC 4.2.1.134, 4.2.1.17, 4.2.1.74), encoded by PHS1 [KAFR_0A01400]. KEGG R02685.
- CoA + 3-oxohexanoyl-CoA ⇌ acetyl-CoA(4-) + butanoyl-CoA in the intracellular. butanoyl-CoA:acetyl-CoA C-butanoyltransferase (EC 2.3.1.155, 2.3.1.16, 2.3.1.9), encoded by ERG10 [KAFR_0H01560]. KEGG R01177.

Genes: ETR1, POX1, IFA38, TSC13, PHS1, ELO3, ERG10, FAA4, FAA1, FAA2